Target: Fam221a
Organism: Mus musculus (translated from human by orthology)
Evidence: text mining, prediction, high-throughput screens or automatic expansion of pathway diagrams; not curated as such by hand
Identifier: Q8C790
Protein name: Protein FAM221A

Text-mined or predicted regulation:
Transcription factors without a cited paper, each regulates transcription of Fam221a: Cebpa, E2f4, Ets1, Fos, Foxa1, Sox2, Tfap2c [PAZAR, DoRothEA confidence D]; Ctcf [ENCODE-proximal, PAZAR, DoRothEA confidence D]; Hes1 [ReMap, DoRothEA confidence D]